# RNA processing > mRNA silencing > miRNA pathway > DCL1-HYL1 miRNA biogenesis complex > component TOUGH

Organism: Medicago truncatula
Source: MapMan bin assignment (PLAZA 5.0)

Genes assigned to this bin (1):
- Medtr4g112420

Identifier: 16.9.2.1.4
Parent bin: RNA processing > mRNA silencing > miRNA pathway > DCL1-HYL1 miRNA biogenesis complex
